Organism: Bryocella elongata. Proteins placed by automatic annotation (unreviewed entries).

Sub-pathway: UDP-alpha-D-glucuronate from UDP-alpha-D-glucose
Step 1 of 1: UDP-glucose 6-dehydrogenase (EC 1.1.1.22). Genes: SAMN05421819_2045 (A0A1H5XZD4), SAMN05421819_2498 (A0A1H5Z796)
  UDP-alpha-D-glucose + 2 NAD(+) + H2O = UDP-alpha-D-glucuronate + 2 NADH + 3 H(+) [RHEA:23596]

Pathway: UDP-alpha-D-glucuronate biosynthesis (nucleotide-sugar biosynthesis) in Bryocella elongata.
